RNA processing > organelle machinery > pre-mRNA splicing > mitochondrial RNA splicing > group-II intron splicing > splicing factor (mTERF)
Eucalyptus grandis, MapMan bin assignment (PLAZA 5.0)

Identifier: 16.11.4.2.1.5
Parent bin: RNA processing > organelle machinery > pre-mRNA splicing > mitochondrial RNA splicing > group-II intron splicing

Genes assigned to this bin (1):
- LOC104449582 (transcription termination factor MTERF4, chloroplastic)
